Amino acid metabolism > biosynthesis > pyruvate family > pyruvate-derived amino acids > leucine > 2-isopropylmalate synthase
Utricularia gibba, MapMan bin assignment (PLAZA 5.0)

Identifier: 4.1.3.2.5.1
Parent bin: Amino acid metabolism > biosynthesis > pyruvate family > pyruvate-derived amino acids > leucine

Genes assigned to this bin (1):
- unitig_52.g17677
